A KEGG organism pathway
Organism: Corynebacterium axilliensis (Prokaryotes > Bacteria > Actinomycetota > Corynebacterium)
Derived from the reference map by orthology, which does not show that the pathway is active here.
Only part of this genome's gene assignments is listed here.

Reactions:
* Enzyme N6-(dihydrolipoyl)lysine => Enzyme N6-(lipoyl)lysine. Enzyme N6-(dihydrolipoyl)lysine + NAD+ <=> Enzyme N6-(lipoyl)lysine + NADH + H+ (R07618, EC 1.8.1.4). Catalysed by dihydrolipoyl dehydrogenase: lpdA (ACKFR8_10275).

Name of this pathway: Valine, leucine and isoleucine degradation - Corynebacterium axilliensis
KEGG pathway caxi00280
Class: Metabolism > Amino acid metabolism
